A KEGG organism pathway
Organism: Janibacter sp. YB324 (Prokaryotes > Bacteria > Actinomycetota > Janibacter)
The steps and any description are KEGG's general ones. This genome's genes are matched to them by orthology.
Only part of this genome's gene assignments is listed here.

Reaction sequence 1:
(1) UMP <=> UDP. ATP + UMP <=> ADP + UDP (R00158, EC 2.7.4.22). Catalysed by uridylate kinase: H7A72_05010.
(2) UDP <=> UTP. ATP + UDP <=> ADP + UTP (R00156, EC 2.7.4.6). Catalysed by nucleoside-diphosphate kinase: ndk (H7A72_10340).
(3) UTP => CTP. ATP + UTP + Ammonia <=> ADP + Orthophosphate + CTP (R00571, EC 6.3.4.2). Catalysed by CTP synthase: H7A72_09035. Alternatively: ATP + UTP + L-Glutamine + H2O <=> ADP + Orthophosphate + CTP + L-Glutamate (R00573, EC 6.3.4.2). Catalysed by CTP synthase: H7A72_09035.
(4) CTP <=> CDP. ATP + CDP <=> ADP + CTP (R00570, EC 2.7.4.6). Catalysed by nucleoside-diphosphate kinase: ndk.

Reaction sequence 2:
(1) L-Glutamine => Carbamoyl phosphate. 2 ATP + L-Glutamine + HCO3- + H2O <=> 2 ADP + Orthophosphate + L-Glutamate + Carbamoyl phosphate (R00575, EC 6.3.5.5). Catalysed by carbamoyl-phosphate synthase large subunit: carB (H7A72_08860); carbamoyl-phosphate synthase small subunit: carA (H7A72_08865).
(2) Carbamoyl phosphate => N-Carbamoyl-L-aspartate. Carbamoyl phosphate + L-Aspartate <=> Orthophosphate + N-Carbamoyl-L-aspartate (R01397, EC 2.1.3.2). Catalysed by aspartate carbamoyltransferase catalytic subunit: H7A72_08875.
(3) N-Carbamoyl-L-aspartate <=> (S)-Dihydroorotate. (S)-Dihydroorotate + H2O <=> N-Carbamoyl-L-aspartate (R01993, EC 3.5.2.3). Catalysed by dihydroorotase: H7A72_08870.
(4) (S)-Dihydroorotate <=> Orotate. (S)-Dihydroorotate + NAD+ <=> Orotate + H+ + NADH (R01869, EC 1.3.1.14). Catalysed by dihydroorotate dehydrogenase (NAD+) catalytic subunit: H7A72_08850.
(5) Orotate + 5-Phospho-alpha-D-ribose 1-diphosphate <=> Orotidine 5'-phosphate. Orotidine 5'-phosphate + Diphosphate <=> Orotate + 5-Phospho-alpha-D-ribose 1-diphosphate (R01870, EC 2.4.2.10). Catalysed by orotate phosphoribosyltransferase: H7A72_14700.
(6) Orotidine 5'-phosphate => UMP. Orotidine 5'-phosphate <=> UMP + CO2 (R00965, EC 4.1.1.23). Catalysed by orotidine-5'-phosphate decarboxylase: pyrF (H7A72_08845).

Reaction sequence 3:
(1) UDP => dUDP. dUDP + Thioredoxin disulfide + H2O <=> Thioredoxin + UDP (R02018, EC 1.17.4.1). Catalysed by ribonucleoside-diphosphate reductase alpha chain: H7A72_05605.
(2) dUDP <=> dUTP. ATP + dUDP <=> ADP + dUTP (R02331, EC 2.7.4.6). Catalysed by nucleoside-diphosphate kinase: ndk.
(3) dUTP => dUMP. dUTP + H2O <=> dUMP + Diphosphate (R02100, EC 3.6.1.23). Catalysed by dUTP diphosphatase: dut (H7A72_06880).
(4) dUMP => dTMP. dUMP + 5,10-Methylenetetrahydrofolate <=> Dihydrofolate + dTMP (R02101, EC 2.1.1.45). Catalysed by thymidylate synthase: H7A72_10230.
(5) dTMP => dTDP. ATP + dTMP <=> ADP + dTDP (R02094, EC 2.7.4.9). Catalysed by dTMP kinase: tmk (H7A72_13305).
(6) dTDP <=> dTTP. ATP + dTDP <=> ADP + dTTP (R02093, EC 2.7.4.6). Catalysed by nucleoside-diphosphate kinase: ndk.

Reaction sequence 4:
(1) ADP => dADP. dADP + Thioredoxin disulfide + H2O <=> Thioredoxin + ADP (R02017, EC 1.17.4.1). Catalysed by ribonucleoside-diphosphate reductase alpha chain: H7A72_05605.
(2) dADP => dATP. ATP + dADP <=> ADP + dATP (R01137, EC 2.7.4.6). Catalysed by nucleoside-diphosphate kinase: ndk.
(3) New starting compound: GDP => dGDP. dGDP + Thioredoxin disulfide + H2O <=> GDP + Thioredoxin (R02019, EC 1.17.4.1). Catalysed by ribonucleoside-diphosphate reductase alpha chain: H7A72_05605.
(4) dGDP => dGTP. ATP + dGDP <=> ADP + dGTP (R01857, EC 2.7.4.6). Catalysed by nucleoside-diphosphate kinase: ndk.
(5) New starting compound: CDP => dCDP. dCDP + Thioredoxin disulfide + H2O <=> Thioredoxin + CDP (R02024, EC 1.17.4.1). Catalysed by ribonucleoside-diphosphate reductase alpha chain: H7A72_05605.
(6) dCDP <=> dCTP. ATP + dCDP <=> ADP + dCTP (R02326, EC 2.7.4.6). Catalysed by nucleoside-diphosphate kinase: ndk.
(7) New starting compound: UDP => dUDP. Reaction R02018 (H7A72_05605), as in step 1 of reaction sequence 3.
(8) dUDP <=> dUTP. Reaction R02331 (ndk), as in step 2 of reaction sequence 3.

Further reactions:
* Uracil => UMP. UMP + Diphosphate <=> Uracil + 5-Phospho-alpha-D-ribose 1-diphosphate (R00966, EC 2.4.2.9). Catalysed by uracil phosphoribosyltransferase: upp (H7A72_13865); pyrimidine operon attenuation protein / uracil phosphoribosyltransferase: pyrR (H7A72_08880).
* UMP => Uridine. UMP + H2O <=> Uridine + Orthophosphate (R00963, EC 3.1.3.5). Catalysed by 5'-nucleotidase: H7A72_02025.
* Uridine => UMP. ATP + Uridine <=> ADP + UMP (R00964, EC 2.7.1.48). Catalysed by uridine kinase: H7A72_11695.
* Uridine => UMP. UTP + Uridine <=> UDP + UMP (R00967). Catalysed by uridine kinase: H7A72_11695.
* Uridine => UMP. GTP + Uridine <=> GDP + UMP (R00968, EC 2.7.1.48). Catalysed by uridine kinase: H7A72_11695.
* Uridine => UMP. ITP + Uridine <=> IDP + UMP (R00970). Catalysed by uridine kinase: H7A72_11695.
* Uridine => UMP. dGTP + Uridine <=> dGDP + UMP (R01880). Catalysed by uridine kinase: H7A72_11695.
* Uridine => UMP. dTTP + Uridine <=> dTDP + UMP (R02097). Catalysed by uridine kinase: H7A72_11695.
* Uridine => UMP. dCTP + Uridine <=> dCDP + UMP (R02327). Catalysed by uridine kinase: H7A72_11695.
* Uridine => UMP. dUTP + Uridine <=> dUDP + UMP (R02332). Catalysed by uridine kinase: H7A72_11695.
* dUMP => dUDP. ATP + dUMP <=> ADP + dUDP (R02098, EC 2.7.4.9). Catalysed by dTMP kinase: tmk.
* dUMP => Deoxyuridine. dUMP + H2O <=> Deoxyuridine + Orthophosphate (R02102, EC 3.1.3.5). Catalysed by 5'-nucleotidase: H7A72_02025.
* Deoxyuridine => dUMP. ATP + Deoxyuridine <=> ADP + dUMP (R02099, EC 2.7.1.21). Catalysed by thymidine kinase: H7A72_06855.
* Deoxyuridine <=> Uracil. Deoxyuridine + Orthophosphate <=> Uracil + 2-Deoxy-D-ribose 1-phosphate (R02484, EC 2.4.2.4). Catalysed by thymidine phosphorylase: H7A72_11725.
* dTMP => Thymidine. dTMP + H2O <=> Thymidine + Orthophosphate (R01569, EC 3.1.3.5). Catalysed by 5'-nucleotidase: H7A72_02025.
* Thymidine => dTMP. ATP + Thymidine <=> ADP + dTMP (R01567, EC 2.7.1.21). Catalysed by thymidine kinase: H7A72_06855.
* Thymidine <=> Thymine + 2-Deoxy-D-ribose 1-phosphate. Thymidine + Orthophosphate <=> Thymine + 2-Deoxy-D-ribose 1-phosphate (R01570, EC 2.4.2.4). Catalysed by thymidine phosphorylase: H7A72_11725.
* dTTP => dTMP. dTTP + H2O <=> dTMP + Diphosphate (R11323, EC 3.6.1.-). Catalysed by nucleoside triphosphate pyrophosphatase: maf (H7A72_11600).
* UTP => UMP. UTP + H2O <=> UMP + Diphosphate (R00662, EC 3.6.1.-). Catalysed by nucleoside triphosphate pyrophosphatase: maf.
* CTP => CMP. CTP + H2O <=> CMP + Diphosphate (R00515, EC 3.6.1.-). Catalysed by nucleoside triphosphate pyrophosphatase: maf.
* Cytidine => CMP. ATP + Cytidine <=> ADP + CMP (R00513, EC 2.7.1.48). Catalysed by uridine kinase: H7A72_11695.
* CMP => Cytidine. CMP + H2O <=> Cytidine + Orthophosphate (R00511, EC 3.1.3.5). Catalysed by 5'-nucleotidase: H7A72_02025.
* Cytidine => CMP. UTP + Cytidine <=> UDP + CMP (R00516). Catalysed by uridine kinase: H7A72_11695.
* CMP <=> CDP. ATP + CMP <=> ADP + CDP (R00512, EC 2.7.4.25). Catalysed by CMP/dCMP kinase: cmk (H7A72_07415).
* dCMP => dUMP. dCMP + H2O <=> dUMP + Ammonia (R01663, EC 3.5.4.12). Catalysed by dCMP deaminase: H7A72_03295.
* dCMP => Deoxycytidine. dCMP + H2O <=> Deoxycytidine + Orthophosphate (R01664, EC 3.1.3.5). Catalysed by 5'-nucleotidase: H7A72_02025.
* dCMP <=> dCDP. ATP + dCMP <=> ADP + dCDP (R01665, EC 2.7.4.25). Catalysed by CMP/dCMP kinase: cmk.
* 2'-Deoxy-5-hydroxymethylcytidine-5'-diphosphate => 2'-Deoxy-5-hydroxymethylcytidine-5'-triphosphate. 2'-Deoxy-5-hydroxymethylcytidine-5'-diphosphate + ATP <=> 2'-Deoxy-5-hydroxymethylcytidine-5'-triphosphate + ADP (R00139, EC 2.7.4.6). Catalysed by nucleoside-diphosphate kinase: ndk.
* Deoxycytidine => Deoxyuridine. Deoxycytidine + H2O <=> Deoxyuridine + Ammonia (R02485, EC 3.5.4.5). Catalysed by cytidine deaminase: H7A72_11730.
* dCTP => dUTP. dCTP + H2O <=> dUTP + Ammonia (R02325, EC 3.5.4.13). Catalysed by dCTP deaminase: H7A72_14210.
* Cytidine => CMP. GTP + Cytidine <=> GDP + CMP (R00517, EC 2.7.1.48). Catalysed by uridine kinase: H7A72_11695.
* Cytidine => CMP. dATP + Cytidine <=> dADP + CMP (R01548). Catalysed by uridine kinase: H7A72_11695.
* Cytidine => Uridine. Cytidine + H2O <=> Uridine + Ammonia (R01878, EC 3.5.4.5). Catalysed by cytidine deaminase: H7A72_11730.
* Cytidine => CMP. dGTP + Cytidine <=> dGDP + CMP (R02091). Catalysed by uridine kinase: H7A72_11695.
* Cytidine => CMP. dCTP + Cytidine <=> dCDP + CMP (R02371). Catalysed by uridine kinase: H7A72_11695.
* Cytidine => CMP. dUTP + Cytidine <=> dUDP + CMP (R02372). Catalysed by uridine kinase: H7A72_11695.

Name of this pathway: Pyrimidine metabolism - Janibacter sp. YB324
KEGG pathway jay00240
Class: Metabolism > Nucleotide metabolism

Modules complete in this genome:
* Pyrimidine ribonucleotide biosynthesis, UMP => UDP/UTP,CDP/CTP (M00052)
